Pathway: Streptomycin biosynthesis - Halomonas sp. R57-5
KEGG pathway ham00521
Organism: Halomonas sp. R57-5 (Prokaryotes > Bacteria > other Gammaproteobacteria > Halomonas)
Derived from the reference map by orthology, which does not show that the pathway is active here.
Class: Metabolism > Biosynthesis of other secondary metabolites

[dTDP-L-Rha biosynthesis, Glc-1P => dTDP-L-Rha (module M00793, complete in this genome)]
(1) D-Glucose 1-phosphate => dTDP-glucose. dTTP + D-Glucose 1-phosphate <=> Diphosphate + dTDP-glucose (R02328, EC 2.7.7.24). Catalysed by glucose-1-phosphate thymidylyltransferase: HALO3205.
(2) dTDP-glucose => dTDP-4-oxo-6-deoxy-D-glucose. dTDP-glucose <=> dTDP-4-oxo-6-deoxy-D-glucose + H2O (R06513, EC 4.2.1.46). Catalysed by dTDP-glucose 4,6-dehydratase: HALO3208.
(3) dTDP-4-oxo-6-deoxy-D-glucose <=> dTDP-4-dehydro-beta-L-rhamnose (R06514, EC 5.1.3.13). Catalysed by dTDP-4-dehydrorhamnose 3,5-epimerase: HALO3385, HALO3204.
(4) dTDP-4-dehydro-beta-L-rhamnose => dTDP-L-rhamnose. dTDP-L-rhamnose + NADP+ <=> dTDP-4-dehydro-beta-L-rhamnose + NADPH + H+ (R02777, EC 1.1.1.133). Catalysed by dTDP-4-dehydrorhamnose reductase: HALO4421, HALO3206.

[Further reactions]
D-Glucose 1-phosphate <=> D-Glucose 6-phosphate (R08639, EC 5.4.2.2). Catalysed by phosphoglucomutase: HALO3182, HALO3188; phosphomannomutase / phosphoglucomutase: HALO4085.
1D-myo-Inositol 3-phosphate => myo-Inositol. 1D-myo-Inositol 3-phosphate + H2O <=> myo-Inositol + Orthophosphate (R01187, EC 3.1.3.25). Catalysed by myo-inositol-1(or 4)-monophosphatase: HALO2584, HALO3931, HALO3676.
myo-Inositol => 2,4,6/3,5-Pentahydroxycyclohexanone. myo-Inositol + NAD+ <=> 2,4,6/3,5-Pentahydroxycyclohexanone + NADH + H+ (R01183, EC 1.1.1.18). Catalysed by myo-inositol 2-dehydrogenase / D-chiro-inositol 1-dehydrogenase: HALO0568.
D-Glucose => D-Glucose 6-phosphate. ATP + D-Glucose <=> ADP + D-Glucose 6-phosphate (R00299, EC 2.7.1.2). Catalysed by glucokinase: HALO2029.

[Modules complete in this genome]
dTDP-L-Rha biosynthesis, Glc-1P => dTDP-L-Rha (M00793)
